Gut microbiome atlas model msp_0444: Amino sugar and nucleotide sugar metabolism
Organism: unclassified Ruminococcaceae (metagenomic species pangenome msp_0444)
19 reactions.
The model file names no subsystems; reactions are grouped by the subsystem or pathway that their identifiers have in BiGG, VMH, KEGG or MetaCyc, so a group may be only a fragment of its pathway.

reaction | equation | compartment | EC | gene rule | PMID
rxn00016: Hexosaminidase | H2O + Chitobiose → 2 N-Acetyl-D-glucosamine | cytosol | 3.2.1.52 | - | -
rxn01316: N-Acetylneuraminate pyruvate-lyase (pyruvate-phosphorylating) | H2O + Phosphoenolpyruvate + N-Acetyl-D-mannosamine → Phosphate + H+ + Neu5Ac | cytosol | 2.5.1.56, 4.1.3.19 | - | -
rxn00827: CTP:N-acylneuraminate cytidylyltransferase | CTP + Neu5Ac → PPi + CMP-N-acetylneuraminate | cytosol | 2.7.7.43 | - | -
rxn01485: D-Glucosamine 1-phosphate 1,6-phosphomutase | D-Glucosamine1-phosphate ⇌ D-Glucosamine phosphate | cytosol | 5.4.2.10, 5.4.2.2 | - | -
rxn00552: D-Glucosamine-6-phosphate ketol-isomerase(deaminating) | H2O + D-Glucosamine phosphate ⇌ NH3 + D-fructose-6-phosphate | cytosol | 3.5.99.6 | - | -
rxn01483: Acetyl-CoA:D-glucosamine-6-phosphate N-acetyltransferase | Acetyl-CoA + D-Glucosamine phosphate → CoA + H+ + N-Acetyl-D-glucosamine 6-phosphate | cytosol | 2.3.1.4 | - | -
rxn01484: N-Acetyl-D-glucosamine-6-phosphate amidohydrolase | H2O + N-Acetyl-D-glucosamine 6-phosphate → Acetate + D-Glucosamine phosphate | cytosol | 3.5.1.25 | - | -
rxn01506: N-Acetyl-D-glucosamine 6-phosphate 2-epimerase | N-Acetyl-D-glucosamine 6-phosphate ⇌ N-Acetylmannosamine 6-phosphate | cytosol | 5.1.3.9 | - | -
rxn03064: N-Acetylneuraminate 9-phosphate pyruvate-lyase | H2O + Phosphoenolpyruvate + N-Acetylmannosamine 6-phosphate → Phosphate + H+ + N-Acetylneuraminate 9-phosphate | cytosol | 2.5.1.56, 2.5.1.57 | - | -
rxn01750: CDPglucose 4,6-hydro-lyase | CDP-glucose → H2O + CDP-4-dehydro-6-deoxy-D-glucose | cytosol | 4.2.1.45 | - | -
rxn02432: CDP-4-dehydro-3,6-dideoxy-D-glucose:NAD+ 3-oxydoreductase | NADH + H+ + CDP-4-dehydro-6-deoxy-D-glucose → H2O + NAD + CDP-4-dehydro-3,6-dideoxy-D-glucose | cytosol | 1.17.1.1 | - | -
rxn02433: CDP-4-dehydro-3,6-dideoxy-D-glucose:NADP+ 3-oxydoreductase | NADPH + H+ + CDP-4-dehydro-6-deoxy-D-glucose → H2O + NADP + CDP-4-dehydro-3,6-dideoxy-D-glucose | cytosol | 1.17.1.1 | - | -
rxn02943: CTP:N-acylneuraminate cytidylyltransferase | CTP + NeuNGc → PPi + CMP-NeuNGc | cytosol | 2.7.7.43 | - | -
rxn03638: Acetyl-CoA:D-glucosamine-1-phosphate N-acetyltransferase | Acetyl-CoA + D-Glucosamine1-phosphate → CoA + H+ + N-Acetyl-D-glucosamine1-phosphate | cytosol | 2.3.1.157, 2.3.1.4 | - | -
rxn00293: UTP:N-acetyl-alpha-D-glucosamine-1-phosphate uridylyltransferase | UTP + N-Acetyl-D-glucosamine1-phosphate ⇌ PPi + UDP-N-acetylglucosamine | cytosol | 2.7.7.23 | - | -
rxn00295: UDP-N-acetyl-D-glucosamine 4-epimerase | UDP-N-acetylglucosamine ⇌ UDP-N-acetyl-D-galactosamine | cytosol | 5.1.3.7 | - | -
rxn00461: Phosphoenolpyruvate:UDP-N-acetyl-D-glucosamine | UDP-N-acetylglucosamine + Phosphoenolpyruvate ⇌ Phosphate + H+ + UDP-N-acetylglucosamine enolpyruvate | cytosol | 2.5.1.7 | - | -
rxn02284: UDP-N-acetylmuramate:NADP+ oxidoreductase | NADH + H+ + UDP-N-acetylglucosamine enolpyruvate → NAD + UDP-MurNAc | cytosol | 1.1.1.158 | - | -
rxn02285: UDP-N-acetylmuramate:NADP+ oxidoreductase | NADPH + H+ + UDP-N-acetylglucosamine enolpyruvate → NADP + UDP-MurNAc | cytosol | 1.1.1.158 | - | -